Organism: Panicum virgatum
Source: SwitchgrassCyc enzyme list, placed on PMN pathways by enzyme name (computationally predicted pathway/genome database)

Reactions in order:
1. D-glucopyranose 6-phosphate <=> α-D-glucopyranose 1-phosphate (EC 5.4.2.2)
   enzyme: phosphoglucomutase, encoded by Pavir.4NG174900, Pavir.4KG114900, Pavir.4KG104100, Pavir.4KG127615, Pavir.2KG232200, Pavir.9KG033182, Pavir.3KG239100, Pavir.3KG239000, Pavir.2NG272900, Pavir.4NG174911, Pavir.9NG138600
2. α-D-glucopyranose 1-phosphate + UTP + H+ <=> UDP-α-D-glucose + diphosphate (EC 2.7.7.64, 2.7.7.9)
   no enzyme is linked to this step in the database

Genes (11): Pavir.4NG174900, Pavir.4KG114900, Pavir.4KG104100, Pavir.4KG127615, Pavir.2KG232200, Pavir.9KG033182, Pavir.3KG239100, Pavir.3KG239000, Pavir.2NG272900, Pavir.4NG174911, Pavir.9NG138600

Pathway name: UDP-α-D-glucose biosynthesis I

Identifier: PWY-7343
Synonyms: UDP-D-glucose biosynthesis
Pathway class: UDP-sugar Biosynthesis
Part of: sucrose biosynthesis I (from photosynthesis)
Evidence in the reference record: experimental

Summary (from the reference record of this pathway):
D-glucose is an extremely abundant monosaccharide that is used as an energy source in most organisms, from bacteria to humans. In humans D-glucose is the key source of energy, through aerobic respiration, but other organisms can also metabolize glucose by anaerobic respiration and fermentation. D-Glucose is also used as a precursor for the synthesis of several important substances, such as cellulose and chitin. Many organisms store glucose as an energy and carbon reserve in the form of polymers such as starch and glycogen. In addition, D-glucose is often added onto certain proteins and lipids through glycosylation, which is often critical for their functioning. The form of D-glucose used in biosynthesis is the activated sugar-nucleotide form, and usually the UDP-derived form UDP-α-D-glucose. This common activated form of glucose participates in a variety of enzymatic reactions in the cell, including the synthesis of many polysaccharaides (such as glycogen, starch, laminarin and cellulose), disaccharides (such as sucrose and α,α-trehalose) and a very large number of β-glucosides. It is also the starting molecule for the synthesis of many modified sugars that participate in the synthesis of surface polysaccharides such as the O-antigens of Gram-negative bacteria and the S-layer of Gram-positive bacteria (see superpathway of UDP-glucose-derived O-antigen building blocks biosynthesis). UDP-α-D-glucose can be converted by the enzyme EC 5.1.3.2, UDP-glucose 4-epimerase into UDP-α-D-galactose, which is a precursor for many polysaccharides on its own. It has been suggested that UDP-D-glucose can also act as an extracellular signaling molecule [PMID 12695547].
